Cholesterol biosynthesis in Rynchops niger

Class: Steroid biosynthesis. Proteins placed by automatic annotation (unreviewed entries).

Member: Delta(14)-sterol reductase (EC 1.3.1.70). Genes: Lbr (RYNNIG_R00161, A0A7L1JUT4)
  4,4-dimethyl-5alpha-cholesta-8,24-dien-3beta-ol + NADP(+) = 4,4-dimethyl-5alpha-cholesta-8,14,24-trien-3beta-ol + NADPH + H(+) [RHEA:18561]
  4,4-dimethyl-8,14-cholestadien-3beta-ol + NADPH + H(+) = 4,4-dimethyl-5alpha-cholest-8-en-3beta-ol + NADP(+) [RHEA:46812]
  5alpha-cholest-8,14-dien-3beta-ol + NADPH + H(+) = 5alpha-cholest-8-en-3beta-ol + NADP(+) [RHEA:46456]
Member: diphosphomevalonate decarboxylase (EC 4.1.1.33). Genes: Mvd (RYNNIG_R08501, A0A7L1K317)
  (R)-5-diphosphomevalonate + ATP = isopentenyl diphosphate + ADP + CO2 + phosphate [RHEA:23732]
Member: 7-dehydrocholesterol reductase (EC 1.3.1.21). Genes: Dhcr7 (RYNNIG_R07189, A0A7L1JFD1)
  cholesterol + NADP(+) = 7-dehydrocholesterol + NADPH + H(+) [RHEA:23984]
  7-dehydrodesmosterol + NADPH + H(+) = desmosterol + NADP(+) [RHEA:46740]
